Virgibacillus sp. 6R

Carbohydrate-active enzymes of this genome, by CAZy family (locus or protein name [GenBank protein]).
Taxonomy ID: 1911587
Lineage: cellular organisms; Bacteria; Bacillati; Bacillota; Bacilli; Caryophanales; Bacillaceae; Virgibacillus; unclassified Virgibacillus
Glycoside Hydrolases (GH) in 45 proteins; GlycosylTransferases (GT) in 19 proteins; Carbohydrate Esterases (CE) in 7 proteins; Carbohydrate-Binding Modules (CBM) in 9 proteins

GH1 (7): BKP57_11600 [API94248.1]; BKP57_07705 [API91722.1]; BKP57_06375 [API91498.1]; BKP57_06330 [API91491.1]; BKP57_12770 [API92597.1]; BKP57_06895 [API91589.1]; BKP57_10065 [API92144.1]
GH2 (1): BKP57_13765 [API92779.1]
GH3 (1): BKP57_17250 [API93404.1]
GH4 (12): BKP57_08875 [API91934.1]; BKP57_15070 [API93012.1]; BKP57_15800 [API93143.1]; BKP57_08075 [API91787.1]; BKP57_10070 [API92145.1]; BKP57_07675 [API91717.1]; BKP57_09745 [API92088.1]; BKP57_16655 [API93300.1]; BKP57_06390 [API91501.1]; BKP57_09860 [API92111.1]; BKP57_10715 [API92262.1]; BKP57_17205 [API93395.1]
GH13 (3): BKP57_13725 [API92773.1]; BKP57_04400 [API91167.1]; BKP57_12935 [API92627.1]
GH20+CBM32+CBM32 (1): BKP57_05100 [API91270.1]
GH23 (4): BKP57_06520 [API94179.1]; BKP57_02375 [API90798.1]; BKP57_06630 [API94183.1]; BKP57_08765 [API91914.1]
GH31 (1): BKP57_17195 [API93394.1]
GH32 (1): BKP57_16250 [API93225.1]
GH38 (1): BKP57_12785 [API92599.1]
GH63 (1): BKP57_09890 [API92116.1]
GH73 (2): BKP57_07920 [API94200.1]; BKP57_07940 [API91764.1]
GH101 (1): BKP57_16755 [API93318.1]
GH112 (1): BKP57_16780 [API94323.1]
GH170 (3): BKP57_01280 [API90611.1]; BKP57_17230 [API93400.1]; BKP57_05830 [API91402.1]
GH171 (2): BKP57_15820 [API93146.1]; BKP57_15115 [API93020.1]
GT2 (4): BKP57_07865 [API91751.1]; BKP57_15200 [API93035.1]; BKP57_16835 [API93333.1]; BKP57_07980 [API91772.1]
GT4 (4): BKP57_14840 [API92971.1]; BKP57_07855 [API91749.1]; BKP57_07905 [API91758.1]; BKP57_00085 [API94099.1]
GT8 (1): BKP57_06880 [API91586.1]
GT26 (1): BKP57_07945 [API91765.1]
GT28 (2): BKP57_17585 [API93460.1]; BKP57_04190 [API91130.1]
GT51 (4): BKP57_08455 [API91859.1]; BKP57_03820 [API91061.1]; BKP57_02715 [API90861.1]; BKP57_00035 [API90379.1]
GT119 (3): BKP57_07125 [API91632.1]; BKP57_19455 [API93799.1]; BKP57_19270 [API93764.1]
CE4 (5): BKP57_09915 [API92121.1]; BKP57_11895 [API92462.1]; BKP57_04810 [API91238.1]; BKP57_20145 [API93932.1]; BKP57_05270 [API91303.1]
CE9 (2): BKP57_07745 [API91730.1]; BKP57_17425 [API93434.1]
CBM34+GH13 (1): BKP57_17175 [API93391.1]
CBM41+CBM48+GH13 (1): BKP57_16300 [API93235.1]
CBM50 (2): BKP57_01670 [API90681.1]; BKP57_01555 [API90660.1]
CBM50+CBM50 (1): BKP57_08735 [API91909.1]
CBM50+CBM50+CBM50 (1): BKP57_14785 [API92963.1]
CBM50+CBM50+GH18 (1): BKP57_10820 [API92282.1]